L-leucine biosynthesis in Trametes coccinea BRFM310

Class: Amino-acid biosynthesis. Proteins placed by automatic annotation (unreviewed entries).

Sub-pathway: L-leucine from 3-methyl-2-oxobutanoate
Step 2 of 4: 3-isopropylmalate dehydratase (EC 4.2.1.33). Genes: PYCCODRAFT_1420662 (A0A1Y2I6D8)
  (2R,3S)-3-isopropylmalate = (2S)-2-isopropylmalate [RHEA:32287]
Step 3 of 4: 3-isopropylmalate dehydrogenase (EC 1.1.1.85). Genes: PYCCODRAFT_1433508 (A0A1Y2IXI0)
  (2R,3S)-3-isopropylmalate + NAD(+) = 4-methyl-2-oxopentanoate + CO2 + NADH [RHEA:32271]
